# Protein translocation > chloroplast > outer envelope TOC translocation system > regulatory factor (Toc12)

Organism: Triticum dicoccoides
Source: MapMan bin assignment (PLAZA 5.0)

Genes assigned to this bin (3):
- TRIDC7BG065430
- TRIDC7BG065610
- TRIDC7BG065630

Identifier: 23.1.2.5
Parent bin: Protein translocation > chloroplast > outer envelope TOC translocation system
